Organism: Setaria viridis
Source: MapMan bin assignment (PLAZA 5.0)

Genes assigned to this bin (1):
- LOC117853792 (ferredoxin-thioredoxin reductase catalytic chain, chloroplastic)

MapMan bin: Redox homeostasis > thiol-based redox regulation > thioredoxin reductase activities > ferredoxin-dependent thioredoxin reductase (FTR) complex > subunit beta
Identifier: 10.4.1.2.2
Parent bin: Redox homeostasis > thiol-based redox regulation > thioredoxin reductase activities > ferredoxin-dependent thioredoxin reductase (FTR) complex
